Biosynthesis of ansamycins in Sorghum bicolor
Subsystem of Path2Models BMID000000141104, a genome-scale metabolic model of Sorghum bicolor. It holds 1 reaction and 4 genes.
The model assigns no subsystems; reactions are grouped by the KEGG pathway of their KEGG reaction, so a group may be only a fragment of its pathway. Arrows are two-way because the pipeline did not curate directions.

reaction | equation | compartment | EC | gene rule | PMID
sedoheptulose-7-phosphate:D-glyceraldehyde-3-phosphate glycolaldehydetransferase | sedoheptulose 7-phosphate(2-) + 1-deoxy-1-imino-D-erythrose 4-phosphate ⇌ 3-amino-3-deoxy-D-fructose 6-phosphate + D-ribose 5-phosphate | intracellular | 2.2.1.-, 2.2.1.1 | SORBI_06g004280 or SORBI_09g005230 or SORBI_10g002220 or SORBI_10g002250 | -